A KEGG organism pathway
Organism: Psilocybe cubensis (magic mushroom) (Eukaryotes > Fungi > Basidiomycetes > Agaricomycetes)
Derived from the reference map by orthology, which does not show that the pathway is active here.
Only part of this genome's gene assignments is listed here.

## Reaction sequence 1
1. L-Glutamate => N-Acetyl-L-glutamate. Acetyl-CoA + L-Glutamate <=> CoA + N-Acetyl-L-glutamate (R00259, EC 2.3.1.1). Catalysed by glutamate N-acetyltransferase / amino-acid N-acetyltransferase: JR316_0008462.
2. N-Acetyl-L-glutamate => N-Acetyl-L-glutamate 5-phosphate. ATP + N-Acetyl-L-glutamate <=> ADP + N-Acetyl-L-glutamate 5-phosphate (R02649, EC 2.7.2.8). Catalysed by N-acetyl-gamma-glutamyl-phosphate reductase / acetylglutamate kinase: JR316_0011690.
3. N-Acetyl-L-glutamate 5-phosphate => N-Acetyl-L-glutamate 5-semialdehyde. N-Acetyl-L-glutamate 5-semialdehyde + Orthophosphate + NADP+ <=> N-Acetyl-L-glutamate 5-phosphate + NADPH + H+ (R03443, EC 1.2.1.38). Catalysed by N-acetyl-gamma-glutamyl-phosphate reductase / acetylglutamate kinase: JR316_0011690.
4. N-Acetyl-L-glutamate 5-semialdehyde => N-Acetylornithine. N-Acetylornithine + 2-Oxoglutarate <=> N-Acetyl-L-glutamate 5-semialdehyde + L-Glutamate (R02283, EC 2.6.1.11). Catalysed by acetylornithine aminotransferase: JR316_0004694.
5. N-Acetylornithine <=> L-Ornithine. N-Acetylornithine + L-Glutamate <=> L-Ornithine + N-Acetyl-L-glutamate (R02282, EC 2.3.1.35). Catalysed by glutamate N-acetyltransferase / amino-acid N-acetyltransferase: JR316_0008462.

## Reaction sequence 2
1. Carbamoyl phosphate + L-Ornithine => L-Citrulline. Carbamoyl phosphate + L-Ornithine <=> Orthophosphate + L-Citrulline (R01398, EC 2.1.3.3). Catalysed by ornithine carbamoyltransferase: JR316_0010125, JR316_0012525.
2. L-Citrulline + L-Aspartate => N-(L-Arginino)succinate. ATP + L-Citrulline + L-Aspartate <=> AMP + Diphosphate + N-(L-Arginino)succinate (R01954, EC 6.3.4.5). Catalysed by argininosuccinate synthase: JR316_0008287.
3. N-(L-Arginino)succinate => L-Arginine + Fumarate. N-(L-Arginino)succinate <=> Fumarate + L-Arginine (R01086, EC 4.3.2.1). Catalysed by argininosuccinate lyase: JR316_0003724.

## Reaction sequence 3 (genes listed for only part of it)
1. Ammonia => L-Glutamine. ATP + L-Glutamate + Ammonia <=> ADP + Orthophosphate + L-Glutamine (R00253, EC 6.3.1.2). Catalysed by glutamine synthetase: JR316_0003857, JR316_0004827.
2. L-Glutamine => Carbamoyl phosphate. 2 ATP + L-Glutamine + HCO3- + H2O <=> 2 ADP + Orthophosphate + L-Glutamate + Carbamoyl phosphate (R00575, EC 6.3.5.5). Catalysed by carbamoyl-phosphate synthase large subunit: JR316_0002392; carbamoyl-phosphate synthase small subunit: JR316_0001938; carbamoyl-phosphate synthase / aspartate carbamoyltransferase: JR316_0012332.
3. Carbamoyl phosphate => L-Citrulline. Reaction R01398 (JR316_0010125, JR316_0012525), as in step 1 of reaction sequence 2.
4. L-Citrulline => N-(L-Arginino)succinate. Reaction R01954 (JR316_0008287), as in step 2 of reaction sequence 2.
5. N-(L-Arginino)succinate => L-Arginine. Reaction R01086 (JR316_0003724), as in step 3 of reaction sequence 2.
6. L-Arginine => CO2 + Ammonia. Reaction R13308.

## Further reactions
* L-Arginine => L-Ornithine + Urea. L-Arginine + H2O <=> L-Ornithine + Urea (R00551, EC 3.5.3.1). Catalysed by arginase: JR316_0003426.
* L-Glutamate <=> Ammonia. L-Glutamate + NAD+ + H2O <=> 2-Oxoglutarate + Ammonia + NADH + H+ (R00243, EC 1.4.1.2). Catalysed by glutamate dehydrogenase: JR316_0006848.
* L-Glutamate <=> Ammonia. L-Glutamate + NADP+ + H2O <=> 2-Oxoglutarate + Ammonia + NADPH + H+ (R00248, EC 1.4.1.4). Catalysed by glutamate dehydrogenase (NADP+): JR316_0009659.
* L-Glutamine => Ammonia. L-Glutamine + H2O <=> L-Glutamate + Ammonia (R00256, EC 6.3.5.5). Catalysed by carbamoyl-phosphate synthase large subunit: JR316_0002392; carbamoyl-phosphate synthase small subunit: JR316_0001938; carbamoyl-phosphate synthase / aspartate carbamoyltransferase: JR316_0012332.
* Urea => Ammonia + HCO3-. Urea + 2 H2O <=> HCO3- + 2 Ammonia (R13420, EC 3.5.1.5). Catalysed by urease: JR316_0006318.
* 2-Oxoglutarate => L-Glutamate. L-Alanine + 2-Oxoglutarate <=> Pyruvate + L-Glutamate (R00258, EC 2.6.1.2). Catalysed by alanine transaminase: JR316_0013321.
* 2-Oxoglutarate => L-Glutamate. L-Aspartate + 2-Oxoglutarate <=> Oxaloacetate + L-Glutamate (R00355, EC 2.6.1.1). Catalysed by aspartate aminotransferase, cytoplasmic: JR316_0003721; aspartate aminotransferase, mitochondrial: JR316_0000950.

This pathway is Arginine biosynthesis - Psilocybe cubensis (magic mushroom).
KEGG pathway pcub00220
Class: Metabolism > Amino acid metabolism

## Modules complete in this genome
* Ornithine biosynthesis, glutamate => ornithine (M00028)
* Arginine biosynthesis, ornithine => arginine (M00844)
